Organism: Digitaria exilis
Source: MapMan bin assignment (PLAZA 5.0)

Component PIG-A (1):
Dexi2A01G0017550

Component PIG-P (4):
Dexi9A01G0047590, Dexi7A01G0023090, Dexi7B01G0023810, Dexi9B01G0046920

Component PIG-Y (3):
Dexi5A01G0038270, Dexi3B01G0020400, Dexi3B01G0020380

MapMan bin: Protein modification > lipidation > glycophosphatidylinositol (GPI) anchor addition > GPI pre-assembly > GPI N-acetylglucosamine transferase complex
Identifier: 18.3.4.1.1
Parent bin: Protein modification > lipidation > glycophosphatidylinositol (GPI) anchor addition > GPI pre-assembly
Child terms with annotated genes: Protein modification > lipidation > glycophosphatidylinositol (GPI) anchor addition > GPI pre-assembly > GPI N-acetylglucosamine transferase complex > component PIG-A (1); Protein modification > lipidation > glycophosphatidylinositol (GPI) anchor addition > GPI pre-assembly > GPI N-acetylglucosamine transferase complex > component PIG-P (4); Protein modification > lipidation > glycophosphatidylinositol (GPI) anchor addition > GPI pre-assembly > GPI N-acetylglucosamine transferase complex > component PIG-Y (3)
